Protoporphyrin-IX biosynthesis in Pseudomonas saponiphila

Class: Porphyrin-containing compound metabolism. Proteins placed by automatic annotation (unreviewed entries).

Sub-pathway: 5-aminolevulinate from L-glutamyl-tRNA(Glu)
Step 1 of 2: glutamyl-tRNA reductase (EC 1.2.1.70). Genes: hemA (SAMN05216178_0902, A0A1H4JYX3)
  (S)-4-amino-5-oxopentanoate + tRNA(Glu) + NADP(+) = L-glutamyl-tRNA(Glu) + NADPH + H(+) [RHEA:12344]
Step 2 of 2: glutamate-1-semialdehyde 2,1-aminomutase (EC 5.4.3.8). Genes: hemL (SAMN05216178_0600, A0A1H4JMW2)
  (S)-4-amino-5-oxopentanoate = 5-aminolevulinate [RHEA:14265]

Sub-pathway: 5-aminolevulinate from glycine
Step 1 of 1: 5-aminolevulinate synthase (EC 2.3.1.37). Genes: SAMN05216178_6689 (A0A1H4ZKW6)
  succinyl-CoA + glycine + H(+) = 5-aminolevulinate + CO2 + CoA [RHEA:12921]

Sub-pathway: coproporphyrinogen-III from 5-aminolevulinate
Step 1 of 4: porphobilinogen synthase (EC 4.2.1.24). Genes: SAMN05216178_3719 (A0A1H4QD70), SAMN05216178_4458 (A0A1H4UJ99)
  2 5-aminolevulinate = porphobilinogen + 2 H2O + H(+) [RHEA:24064]
Step 2 of 4: hydroxymethylbilane synthase (EC 2.5.1.61). Genes: hemC (SAMN05216178_4475, A0A1H4UJ60)
  4 porphobilinogen + H2O = hydroxymethylbilane + 4 NH4(+) [RHEA:13185]
Step 3 of 4: uroporphyrinogen-III synthase (EC 4.2.1.75). Genes: SAMN05216178_4474 (A0A1H4UIU7)
  hydroxymethylbilane = uroporphyrinogen III + H2O [RHEA:18965]
Step 4 of 4: uroporphyrinogen decarboxylase (EC 4.1.1.37). Genes: hemE (SAMN05216178_5200, A0A1H4W1I9)
  uroporphyrinogen III + 4 H(+) = coproporphyrinogen III + 4 CO2 [RHEA:19865]

Sub-pathway: protoporphyrinogen-IX from coproporphyrinogen-III (AdoMet route)
Step 1 of 1: coproporphyrinogen dehydrogenase (EC 1.3.98.3). Genes: SAMN05216178_4188 (A0A1H4RGV8)
  coproporphyrinogen III + 2 S-adenosyl-L-methionine = protoporphyrinogen IX + 2 5'-deoxyadenosine + 2 L-methionine + 2 CO2 [RHEA:15425]

Sub-pathway: protoporphyrinogen-IX from coproporphyrinogen-III (O2 route)
Step 1 of 1: coproporphyrinogen oxidase (EC 1.3.3.3). Genes: hemF (SAMN05216178_4754, A0A1H4V4E4)
  coproporphyrinogen III + O2 + 2 H(+) = protoporphyrinogen IX + 2 CO2 + 2 H2O [RHEA:18257]

Sub-pathway: protoporphyrin-IX from protoporphyrinogen-IX
Step 1 of 1. Genes: SAMN05216178_0411 (A0A1H4JG67)
  protoporphyrinogen IX + 3 A = protoporphyrin IX + 3 AH2 [RHEA:62000]
